Pathway: Sulfur metabolism - Herpetosiphon aurantiacus
KEGG pathway hau00920
Organism: Herpetosiphon aurantiacus (Prokaryotes > Bacteria > Chloroflexota > Herpetosiphon)
Derived from the reference map by orthology, which does not show that the pathway is active here.
Class: Metabolism > Energy metabolism

Sulfur is an essential element for life and the metabolism of organic sulfur compounds plays an important role in the global sulfur cycle. Sulfur occurs in various oxidation states ranging from +6 in sulfate to -2 in sulfide (H2S). Sulfate reduction can occur in both an energy consuming assimilatory pathway and an energy producing dissimilatory pathway. The assimilatory pathway, which is found in a wide range of organisms, produces reduced sulfur compounds for the biosynthesis of S-containing amino acids and does not lead to direct excretion of sulfide. In the dissimilatory pathway, which is restricted to obligatory anaerobic bacterial and archaeal lineages, sulfate (or sulfur) is the terminal electron acceptor of the respiratory chain producing large quantities of inorganic sulfide. Both pathways start from the activation of sulfate by reaction with ATP to form adenylyl sulfate (APS). In the assimilatory pathway APS is converted to 3'-phosphoadenylyl sulfate (PAPS) and then reduced to sulfite, and sulfite is further reduced to sulfide by the assimilatory sulfite reductase. In the dissimilatory pathway APS is directly reduced to sulfite, and sulfite is further reduced to sulfide by the dissimilatory sulfite reductase. The capacity for oxidation of sulfur is quite widespread among bacteria and archaea, comprising phototrophs and chemolithoautotrophs. The SOX (sulfur-oxidation) system is a well-known sulfur oxidation pathway and is found in both photosynthetic and non-photosynthetic sulfur-oxidizing bacteria. Green sulfur bacteria and purple sulfur bacteria carry out anoxygenic photosynthesis with reduced sulfur compounds such as sulfide and elemental sulfur, as well as thiosulfate (in some species with the SOX system), as the electron donor for photoautotrophic growth. In some chemolithoautotrophic sulfur oxidizers (such as Thiobacillus denitrificans), it has been suggested that dissimilatory sulfur reduction enzymes operate in the reverse direction, forming a sulfur oxidation pathway from sulfite to APS and then to sulfate.

Cysteine biosynthesis, serine => cysteine (module M00021, complete in this genome)
(1) L-Serine => O-Acetyl-L-serine. L-Serine + Acetyl-CoA <=> O-Acetyl-L-serine + CoA (R00586, EC 2.3.1.30). Catalysed by serine O-acetyltransferase: Haur_3107, Haur_5090.
(2) O-Acetyl-L-serine + Hydrogen sulfide => L-Cysteine. O-Acetyl-L-serine + Hydrogen sulfide <=> L-Cysteine + Acetate (R00897, EC 2.5.1.47). Catalysed by cysteine synthase: Haur_3334.

Assimilatory sulfate reduction, sulfate => H2S (module M00176, partly present)
(1) Sulfate <=> Adenylyl sulfate. ATP + Sulfate <=> Diphosphate + Adenylyl sulfate (R00529, EC 2.7.7.4). Catalysed by sulfate adenylyltransferase: Haur_1748.
(2) Adenylyl sulfate => 3'-Phosphoadenylyl sulfate. ATP + Adenylyl sulfate <=> ADP + 3'-Phosphoadenylyl sulfate (R00509, EC 2.7.1.25). Catalysed by adenylylsulfate kinase: Haur_1747.
(3) 3'-Phosphoadenylyl sulfate => Sulfite. Thioredoxin + 3'-Phosphoadenylyl sulfate <=> Thioredoxin disulfide + Sulfite + Adenosine 3',5'-bisphosphate (R02021, EC 1.8.4.8). Catalysed by phosphoadenosine phosphosulfate reductase: Haur_1749.
(4) Sulfite <=> Hydrogen sulfide. Reaction R00858 or R00859. No gene is listed for this step.

Further reactions
  Thiosulfate => Sulfate. Thiosulfate + 5 H2O + 8 Ferricytochrome c <=> 2 Sulfate + 8 Ferrocytochrome c + 10 H+ (R10151). Catalysed by L-cysteine S-thiosulfotransferase: Haur_3763.
  3'-Phosphoadenylyl sulfate => Adenylyl sulfate. 3'-Phosphoadenylyl sulfate + H2O <=> Adenylyl sulfate + Orthophosphate (R00508, EC 3.1.3.7). Catalysed by bifunctional oligoribonuclease and PAP phosphatase NrnA: Haur_0478.
  Sulfite => Sulfate. Sulfite + Oxygen + H2O <=> Sulfate + Hydrogen peroxide (R00533, EC 1.8.3.1). Catalysed by sulfite oxidase: Haur_2864.
  O-Succinyl-L-homoserine + Hydrogen sulfide => Succinate + L-Homocysteine. O-Succinyl-L-homoserine + Hydrogen sulfide <=> L-Homocysteine + Succinate (R01288, EC 2.5.1.48). Catalysed by cystathionine gamma-synthase: Haur_0506, Haur_2807, Haur_4016.
  Thiosulfate => Sulfite. Thiosulfate + Cyanide ion <=> Sulfite + Thiocyanate (R01931, EC 2.8.1.1). Catalysed by thiosulfate/3-mercaptopyruvate sulfurtransferase: Haur_0405.
  L-Homoserine => O-Succinyl-L-homoserine. Succinyl-CoA + L-Homoserine <=> CoA + O-Succinyl-L-homoserine (R01777, EC 2.3.1.46). Catalysed by homoserine O-acetyltransferase/O-succinyltransferase: Haur_0929.
  Alkanesulfonate => Sulfite. Alkanesulfonate + Reduced FMN + Oxygen <=> Aldehyde + FMN + Sulfite + H2O (R07210, EC 1.14.14.5). Catalysed by FMN reductase: Haur_2790; alkanesulfonate monooxygenase: Haur_2788.
  Methanesulfonic acid => Sulfite. Methanesulfonic acid + Reduced FMN + Oxygen <=> FMN + Sulfite + H2O + Formaldehyde (R10206, EC 1.14.14.34, 1.14.14.5). Catalysed by FMN reductase: Haur_2790; alkanesulfonate monooxygenase: Haur_2788.

Other genes on the map
  Haur_0259: sulfate ABC transporter, periplasmic sulfate-binding protein [K23163]
  Haur_0258: sulfate ABC transporter, inner membrane subunit [K02046]
  Haur_0257: sulfate ABC transporter, inner membrane subunit [K02047]
  Haur_0260: ABC transporter related [K02045; EC 7.3.2.3]
  Haur_2789: aliphatic sulfonates family ABC transporter, periplsmic ligand-binding protein [K15553]
  Haur_2787: binding-protein-dependent transport systems inner membrane component [K15554]
  Haur_2786: ABC transporter related [K15555; EC 7.6.2.14]

Modules complete in this genome
  Cysteine biosynthesis, serine => cysteine (M00021)
